Ribosome biogenesis in eukaryotes - Mycolicibacterium monacense
KEGG pathway mmon03008
Organism: Mycolicibacterium monacense (Prokaryotes > Bacteria > Actinomycetota > Mycolicibacterium)
Genes are placed on KEGG's reference pathway by orthology. The organism may not use every step.
Class: Genetic Information Processing > Translation

[Genes]
  EWR22_09900: ribonuclease III [K03685; EC 3.1.26.3]
  EWR22_18780: oligoribonuclease [K13288; EC 3.1.-.-]
